Lipoic acid metabolism - Yersinia canariae
KEGG pathway yca00785
Organism: Yersinia canariae (Prokaryotes > Bacteria > Enterobacteria > Yersinia)
Projected from a reference pathway through KEGG orthologs, so not all of it need apply to this organism.
Only part of this genome's gene assignments is listed here.
Class: Metabolism > Metabolism of cofactors and vitamins

Pyruvate oxidation, pyruvate => acetyl-CoA (module M00307, complete in this genome):
(1) Pyruvate + Thiamin diphosphate => 2-(alpha-Hydroxyethyl)thiamine diphosphate. Pyruvate + Thiamin diphosphate <=> 2-(alpha-Hydroxyethyl)thiamine diphosphate + CO2 (R00014, EC 1.2.4.1). Catalysed by pyruvate dehydrogenase E1 component: aceE (F0T03_04085).
(2) 2-(alpha-Hydroxyethyl)thiamine diphosphate + Enzyme N6-(lipoyl)lysine <=> [Dihydrolipoyllysine-residue acetyltransferase] S-acetyldihydrolipoyllysine + Thiamin diphosphate (R03270, EC 1.2.4.1). Catalysed by pyruvate dehydrogenase E1 component: aceE.
(3) [Dihydrolipoyllysine-residue acetyltransferase] S-acetyldihydrolipoyllysine => Acetyl-CoA + Enzyme N6-(dihydrolipoyl)lysine. Acetyl-CoA + Enzyme N6-(dihydrolipoyl)lysine <=> CoA + [Dihydrolipoyllysine-residue acetyltransferase] S-acetyldihydrolipoyllysine (R02569, EC 2.3.1.12). Catalysed by pyruvate dehydrogenase E2 component (dihydrolipoyllysine-residue acetyltransferase): aceF (F0T03_04090).
* Alternative to steps 1-3: Pyruvate => Acetyl-CoA. Pyruvate + CoA + NAD+ <=> Acetyl-CoA + CO2 + NADH + H+ (R00209, EC 1.2.1.104). Catalysed by pyruvate dehydrogenase E1 component: aceE; dihydrolipoyl dehydrogenase: F0T03_00645, lpdA (F0T03_04095); pyruvate dehydrogenase E2 component (dihydrolipoyllysine-residue acetyltransferase): aceF. Alternatively: 2 Reduced ferredoxin + Acetyl-CoA + CO2 + 2 H+ <=> 2 Oxidized ferredoxin + Pyruvate + CoA (R01196, EC 1.2.7.1). Catalysed by pyruvate-ferredoxin/flavodoxin oxidoreductase: nifJ (F0T03_10560). Alternatively: Pyruvate + CoA + Oxidized flavodoxin <=> Acetyl-CoA + CO2 + Reduced flavodoxin (R10866, EC 1.2.8.1). Catalysed by pyruvate-ferredoxin/flavodoxin oxidoreductase: nifJ.
(4) Enzyme N6-(dihydrolipoyl)lysine <=> Enzyme N6-(lipoyl)lysine. Enzyme N6-(dihydrolipoyl)lysine + NAD+ <=> Enzyme N6-(lipoyl)lysine + NADH + H+ (R07618, EC 1.8.1.4). Catalysed by dihydrolipoyl dehydrogenase: F0T03_00645, lpdA.

Lipoic acid biosynthesis, plants and bacteria, octanoyl-ACP => dihydrolipoyl-E2/H (module M00881, complete in this genome):
(1) Octanoyl-[acp] => [Lipoyl-carrier protein E2]-N6-octanoyl-L-lysine. Octanoyl-[acp] + Lipoyl-carrier protein E2 <=> [Lipoyl-carrier protein E2]-N6-octanoyl-L-lysine + Acyl-carrier protein (R12427, EC 2.3.1.181). Catalysed by lipoyl(octanoyl) transferase: lipB (F0T03_15705).
(2) [Lipoyl-carrier protein E2]-N6-octanoyl-L-lysine => Enzyme N6-(dihydrolipoyl)lysine. [Lipoyl-carrier protein E2]-N6-octanoyl-L-lysine + [Fe-S] cluster scaffold protein carrying a [4Fe-4S]2+ cluster + 2 S-Adenosyl-L-methionine + 2 Reduced [2Fe-2S] ferredoxin + 8 H+ <=> Enzyme N6-(dihydrolipoyl)lysine + [Fe-S] cluster scaffold protein + 2 Hydrogen sulfide + 4 Fe2+ + 2 L-Methionine + 2 5'-Deoxyadenosine + 2 Oxidized [2Fe-2S] ferredoxin (R12423, EC 2.8.1.8). Catalysed by lipoyl synthase: lipA (F0T03_15710).
(3) From the substrate of step 1: Octanoyl-[acp] => [Glycine cleavage system H]-N6-octanoyl-L-lysine. Octanoyl-[acp] + Glycine cleavage system H <=> [Glycine cleavage system H]-N6-octanoyl-L-lysine + Acyl-carrier protein (R12428, EC 2.3.1.181). Catalysed by lipoyl(octanoyl) transferase: lipB.
(4) [Glycine cleavage system H]-N6-octanoyl-L-lysine => Dihydrolipoylprotein. [Glycine cleavage system H]-N6-octanoyl-L-lysine + [Fe-S] cluster scaffold protein carrying a [4Fe-4S]2+ cluster + 2 S-Adenosyl-L-methionine + 2 Reduced [2Fe-2S] ferredoxin + 8 H+ <=> Dihydrolipoylprotein + [Fe-S] cluster scaffold protein + 2 Hydrogen sulfide + 4 Fe2+ + 2 L-Methionine + 2 5'-Deoxyadenosine + 2 Oxidized [2Fe-2S] ferredoxin (R12424, EC 2.8.1.8). Catalysed by lipoyl synthase: lipA.

Glycine cleavage system (module M00621, complete in this genome):
(1) Glycine + Lipoylprotein <=> [Protein]-S8-aminomethyldihydrolipoyllysine + CO2 (R03425, EC 1.4.4.2). Catalysed by glycine cleavage system P protein (glycine dehydrogenase): gcvP (F0T03_17550).
(2) [Protein]-S8-aminomethyldihydrolipoyllysine + Tetrahydrofolate <=> Dihydrolipoylprotein + 5,10-Methylenetetrahydrofolate + Ammonia (R04125, EC 2.1.2.10). Catalysed by glycine cleavage system T protein (aminomethyltransferase): gcvT (F0T03_17560).
(3) Dihydrolipoylprotein <=> Lipoylprotein. Dihydrolipoylprotein + NAD+ <=> Lipoylprotein + NADH + H+ (R03815, EC 1.8.1.4). Catalysed by dihydrolipoyl dehydrogenase: F0T03_00645, lpdA.
(4) From the substrate of step 2: Glycine + Tetrahydrofolate => Ammonia + 5,10-Methylenetetrahydrofolate. Glycine + Tetrahydrofolate + NAD+ <=> 5,10-Methylenetetrahydrofolate + Ammonia + CO2 + NADH + H+ (R01221, EC 1.4.1.27). Catalysed by glycine cleavage system P protein (glycine dehydrogenase): gcvP; dihydrolipoyl dehydrogenase: F0T03_00645, lpdA; glycine cleavage system T protein (aminomethyltransferase): gcvT; glycine cleavage system H protein: gcvH (F0T03_17555).

Further reactions:
* 2-Oxoglutarate + Thiamin diphosphate => 3-Carboxy-1-hydroxypropyl-ThPP. 2-Oxoglutarate + Thiamin diphosphate <=> 3-Carboxy-1-hydroxypropyl-ThPP + CO2 (R00621, EC 1.2.4.2). Catalysed by 2-oxoglutarate dehydrogenase E1 component: sucA (F0T03_15345).
* 3-Carboxy-1-hydroxypropyl-ThPP + Enzyme N6-(lipoyl)lysine <=> [Dihydrolipoyllysine-residue succinyltransferase] S-succinyldihydrolipoyllysine + Thiamin diphosphate (R03316, EC 1.2.4.2). Catalysed by 2-oxoglutarate dehydrogenase E1 component: sucA.
* [Dihydrolipoyllysine-residue succinyltransferase] S-glutaryldihydrolipoyllysine => Enzyme N6-(dihydrolipoyl)lysine + Glutaryl-CoA. Glutaryl-CoA + Enzyme N6-(dihydrolipoyl)lysine <=> CoA + [Dihydrolipoyllysine-residue succinyltransferase] S-glutaryldihydrolipoyllysine (R02571, EC 2.3.1.61). Catalysed by 2-oxoglutarate dehydrogenase E2 component (dihydrolipoamide succinyltransferase): odhB (F0T03_15340).
* [Dihydrolipoyllysine-residue succinyltransferase] S-succinyldihydrolipoyllysine => Succinyl-CoA + Enzyme N6-(dihydrolipoyl)lysine. Succinyl-CoA + Enzyme N6-(dihydrolipoyl)lysine <=> CoA + [Dihydrolipoyllysine-residue succinyltransferase] S-succinyldihydrolipoyllysine (R02570, EC 2.3.1.61). Catalysed by 2-oxoglutarate dehydrogenase E2 component (dihydrolipoamide succinyltransferase): odhB.

Modules complete in this genome:
* Glycine cleavage system (M00621)
* Pyruvate oxidation, pyruvate => acetyl-CoA (M00307)
* Lipoic acid biosynthesis, plants and bacteria, octanoyl-ACP => dihydrolipoyl-E2/H (M00881)
